A KEGG organism pathway
Organism: Neodiprion virginianus (Eukaryotes > Animals > Insects > Hymenoptera)
Projected from a reference pathway through KEGG orthologs, so not all of it need apply to this organism.
Only part of this genome's gene assignments is listed here.

## Reactions
  Ammonia => L-Glutamine. ATP + L-Glutamate + Ammonia <=> ADP + Orthophosphate + L-Glutamine (R00253, EC 6.3.1.2). Catalysed by glutamine synthetase: Gs2 (124309572).
  L-Glutamine => Carbamoyl phosphate. 2 ATP + L-Glutamine + HCO3- + H2O <=> 2 ADP + Orthophosphate + L-Glutamate + Carbamoyl phosphate (R00575, EC 6.3.5.5). Catalysed by carbamoyl-phosphate synthase / aspartate carbamoyltransferase / dihydroorotase: rudimentary (124298968).
  N-Acetylornithine => L-Ornithine. N-Acetylornithine + H2O <=> Acetate + L-Ornithine (R00669, EC 3.5.1.14). Catalysed by aminoacylase: 124303988.
  L-Arginine => L-Ornithine + Urea. L-Arginine + H2O <=> L-Ornithine + Urea (R00551, EC 3.5.3.1). Catalysed by arginase: arg (124307365).
  L-Glutamate <=> Ammonia. L-Glutamate + NAD+ + H2O <=> 2-Oxoglutarate + Ammonia + NADH + H+ (R00243, EC 1.4.1.3). Catalysed by glutamate dehydrogenase (NAD(P)+): Gdh (124303877).
  L-Glutamate <=> Ammonia. L-Glutamate + NADP+ + H2O <=> 2-Oxoglutarate + Ammonia + NADPH + H+ (R00248, EC 1.4.1.3). Catalysed by glutamate dehydrogenase (NAD(P)+): Gdh.
  L-Arginine <=> L-Citrulline. 2 L-Arginine + 4 Oxygen + 3 NADPH + 3 H+ <=> 2 Nitric oxide + 2 L-Citrulline + 3 NADP+ + 4 H2O (R00557, EC 1.14.13.39). Catalysed by nitric-oxide synthase, brain: Nos (124298253).
  L-Glutamine => Ammonia. L-Glutamine + H2O <=> L-Glutamate + Ammonia (R00256, EC 3.5.1.2, 6.3.5.5). Catalysed by glutaminase: GLS (124298464); carbamoyl-phosphate synthase / aspartate carbamoyltransferase / dihydroorotase: rudimentary.
  2-Oxoglutarate => L-Glutamate. L-Alanine + 2-Oxoglutarate <=> Pyruvate + L-Glutamate (R00258, EC 2.6.1.2). Catalysed by alanine transaminase: 124300113.
  2-Oxoglutarate => L-Glutamate. L-Aspartate + 2-Oxoglutarate <=> Oxaloacetate + L-Glutamate (R00355, EC 2.6.1.1). Catalysed by aspartate aminotransferase, cytoplasmic: Got1 (124303505); aspartate aminotransferase, mitochondrial: Got2 (124297600).

Name of this pathway: Arginine biosynthesis - Neodiprion virginianus
KEGG pathway nvg00220
Class: Metabolism > Amino acid metabolism
